# Toluene degradation - Edaphobacter sp. 12200R-103
KEGG pathway eda00623
Organism: Edaphobacter sp. 12200R-103 (Prokaryotes > Bacteria > Acidobacteriota > Edaphobacter)
Derived from the reference map by orthology, which does not show that the pathway is active here.
Class: Metabolism > Xenobiotics biodegradation and metabolism

Reactions
3-Chloro-2-methyldienelactone => 3-Chloro-2-methylmaleylacetate. 3-Chloro-2-methyldienelactone + H2O <=> 3-Chloro-2-methylmaleylacetate (R09220, EC 3.1.1.45). Catalysed by carboxymethylenebutenolidase: GWR55_11835.
2-Chloro-5-methyl-cis-dienelactone => 2-Chloro-5-methylmaleylacetate. 2-Chloro-5-methyl-cis-dienelactone + H2O <=> 2-Chloro-5-methylmaleylacetate (R09222, EC 3.1.1.45). Catalysed by carboxymethylenebutenolidase: GWR55_11835.
